(R)-mevalonate biosynthesis in Haloarcula vallismortis ATCC 29715

Class: Metabolic intermediate biosynthesis. Proteins placed by automatic annotation (unreviewed entries).

Sub-pathway: (R)-mevalonate from acetyl-CoA
Step 3 of 3: hydroxymethylglutaryl-CoA reductase (NADPH) (EC 1.1.1.34). Genes: C437_19262 (M0IVU5)
  (R)-mevalonate + 2 NADP(+) + CoA = (3S)-3-hydroxy-3-methylglutaryl-CoA + 2 NADPH + 2 H(+) [RHEA:15989]
